Organism: Schaalia canis. Proteins placed by automatic annotation (unreviewed entries).

Sub-pathway: XMP from IMP
Step 1 of 1: IMP dehydrogenase (EC 1.1.1.205). Genes: guaB (EII11_04755, A0A3P1SFR3)
  IMP + NAD(+) + H2O = XMP + NADH + H(+) [RHEA:11708]

Pathway: XMP biosynthesis via de novo pathway (purine metabolism) in Schaalia canis.
